Organism: Tetragenococcus halophilus NBRC 12172, genome GCF_000283615.1 (Bacilli); 8 of 8 orthologous groups of one pathway present.

- Zwf, Glucose-6-phosphate dehydrogenase (COG0364; EC 1.1.1.49): TEH_RS03705 (WP_041591774.1, 506 aa)
- Pgl, 6-phosphogluconolactonase (COG0363; EC 3.1.1.31): TEH_RS01615 (WP_014123730.1, 233 aa)
- Gnd, 6-phosphogluconate dehydrogenase (COG0362; EC 1.1.1.44): TEH_RS04375 (WP_014124294.1, 473 aa)
- Rpe, Ribulose-5-phosphate 3-epimerase (COG0036; EC 5.1.3.1): TEH_RS02955 (WP_014124008.1, 231 aa), TEH_RS10130 (WP_014125431.1, 224 aa), TEH_RS12420 (WP_014125857.1, 216 aa)
- RpiA, Ribose 5-phosphate isomerase A (COG0120; EC 5.3.1.6): TEH_RS11220 (WP_014125651.1, 224 aa)
- RpiB, Ribose 5-phosphate isomerase B (COG0698; EC 5.3.1.6): TEH_RS02155 (WP_014123843.1, 142 aa), TEH_RS02160 (WP_014123844.1, 171 aa), TEH_RS12330 (WP_014125838.1, 171 aa), TEH_RS12335 (WP_014125839.1, 142 aa)
- TktA, Transketolase (COG0021; EC 2.2.1.1): TEH_RS02385 (WP_014123892.1, 566 aa), TEH_RS05630 (WP_014124542.1, 663 aa), TEH_RS06530 (WP_014124725.1, 665 aa)
- TalB, Transaldolase (COG0176; EC 2.2.1.2): TEH_RS06060 (WP_014124634.1, 229 aa)

Pathway or system: Pentose phosphate pathway.
